Organism: Secundilactobacillus mixtipabuli. Proteins placed by automatic annotation (unreviewed entries).

Sub-pathway: (S)-lactate from pyruvate
Step 1 of 1: L-lactate dehydrogenase (EC 1.1.1.27). Genes: ldh (IWT30_02301, A0A1Z5IEV4)
  (S)-lactate + NAD(+) = pyruvate + NADH + H(+) [RHEA:23444]

Pathway: pyruvate fermentation to lactate (fermentation) in Secundilactobacillus mixtipabuli.
